# Chlorocyclohexane and chlorobenzene degradation - Saccharothrix espanaensis
KEGG pathway sesp00361
Organism: Saccharothrix espanaensis (Prokaryotes > Bacteria > Actinomycetota > Saccharothrix)
The steps and any description are KEGG's general ones. This genome's genes are matched to them by orthology.
Class: Metabolism > Xenobiotics biodegradation and metabolism

Reactions:
- 2-Chloromaleylacetate => 2-Maleylacetate. 2-Chloromaleylacetate + NADH <=> 2-Maleylacetate + NAD+ + Cl- (R05355, EC 1.3.1.32). Catalysed by maleylacetate reductase: BN6_46840.
- Benzene-1,2,4-triol => 2-Maleylacetate. Benzene-1,2,4-triol + Oxygen <=> 2-Maleylacetate (R03891, EC 1.13.11.37). Catalysed by hydroxyquinol 1,2-dioxygenase: chqB (BN6_46850).
- 2,5-Dichloro-carboxymethylenebut-2-en-4-olide => 2,5-Dichloro-4-oxohex-2-enedioate. 2,5-Dichloro-carboxymethylenebut-2-en-4-olide + H2O <=> 2,5-Dichloro-4-oxohex-2-enedioate (R06835, EC 3.1.1.45). Catalysed by carboxymethylenebutenolidase: BN6_01870.
- 2,5-Dichloro-4-oxohex-2-enedioate => 2-Chloro-3-oxoadipate. 2,5-Dichloro-4-oxohex-2-enedioate + 2 NADH + 2 H+ <=> 2-Chloro-3-oxoadipate + Hydrochloric acid + 2 NAD+ (R06848, EC 1.3.1.32). Catalysed by maleylacetate reductase: BN6_46840.
- Chloroacetic acid => Glycolate. Chloroacetic acid + H2O <=> Glycolate + Hydrochloric acid (R05287, EC 3.8.1.3). Catalysed by haloacetate dehalogenase: BN6_48220, BN6_27730.
- cis-2-Chloro-4-carboxymethylenebut-2-en-1,4-olide => 2-Chloromaleylacetate. cis-2-Chloro-4-carboxymethylenebut-2-en-1,4-olide + H2O <=> 2-Chloromaleylacetate (R05511, EC 3.1.1.45). Catalysed by carboxymethylenebutenolidase: BN6_01870.
- trans-4-Carboxymethylenebut-2-en-4-olide => 2-Maleylacetate. trans-4-Carboxymethylenebut-2-en-4-olide + H2O <=> 2-Maleylacetate (R06838, EC 3.1.1.45). Catalysed by carboxymethylenebutenolidase: BN6_01870.
- cis-4-Carboxymethylenebut-2-en-4-olide => 2-Maleylacetate. cis-4-Carboxymethylenebut-2-en-4-olide + H2O <=> 2-Maleylacetate (R03893, EC 3.1.1.45). Catalysed by carboxymethylenebutenolidase: BN6_01870.
- Protoanemonin => cis-Acetylacrylate. Protoanemonin + H2O <=> cis-Acetylacrylate (R05510, EC 3.1.1.45). Catalysed by carboxymethylenebutenolidase: BN6_01870.
- 2,3,5-Trichlorodienelactone => 2,3,5-Trichloromaleylacetate. 2,3,5-Trichlorodienelactone + H2O <=> 2,3,5-Trichloromaleylacetate (R09136, EC 3.1.1.45). Catalysed by carboxymethylenebutenolidase: BN6_01870.
- 2,3,5-Trichloromaleylacetate => 2,4-Dichloro-3-oxoadipate. 2,3,5-Trichloromaleylacetate + 2 NADH + 2 H+ <=> 2,4-Dichloro-3-oxoadipate + 2 NAD+ + Hydrochloric acid (R09137, EC 1.3.1.32). Catalysed by maleylacetate reductase: BN6_46840.
- 2,3,5-Trichloromaleylacetate => 2,4-Dichloro-3-oxoadipate. 2,3,5-Trichloromaleylacetate + 2 NADPH + 2 H+ <=> 2,4-Dichloro-3-oxoadipate + 2 NADP+ + Hydrochloric acid (R09138, EC 1.3.1.32). Catalysed by maleylacetate reductase: BN6_46840.
